EMBL GEMs Mucinivorans hirudinis: Pyruvate metabolism
Organism: Mucinivorans hirudinis
5 reactions and 4 genes.
The model file names no subsystems; reactions are grouped by the subsystem or pathway that their identifiers have in BiGG, VMH, KEGG or MetaCyc, so a group may be only a fragment of its pathway.

- Acetate + ATP ⇌ Acetyl phosphate + ADP in the cytosol. Acetate kinase (EC 2.7.2.15), encoded by WP_038653446.1.
- Acetyl-CoA + Phosphate ⇌ Acetyl phosphate + Coenzyme A in the cytosol. Phosphotransacetylase (EC 2.3.1.8), encoded by WP_038653444.1 or WP_038657474.1.
- Acetol + H+ + Nicotinamide adenine dinucleotide phosphate - reduced → (S)-Propane-1,2-diol + Nicotinamide adenine dinucleotide phosphate in the cytosol. Aldose reductase (acetol), no gene assigned.
- H+ + Oxaloacetate → CO2 + Pyruvate in the cytosol. Oxaloacetate decarboxylase (EC 4.1.1.3), encoded by WP_038656561.1.
- Coenzyme A + 2 Flavodoxin semi oxidized + Pyruvate → Acetyl-CoA + CO2 + 2 Flavodoxin reduced + H+ in the cytosol. Pyruvate synthase, no gene assigned.